Pathway: ABC transporters - Rickettsia peacockii
KEGG pathway rpk02010
Organism: Rickettsia peacockii (Prokaryotes > Bacteria > Alphaproteobacteria > Rickettsia)
The steps and any description are KEGG's general ones. This genome's genes are matched to them by orthology.
Class: Environmental Information Processing > Membrane transport

Interactions and regulation (reference wiring, genes placed by orthology)
  Key: -> activation, -| inhibition, => induced expression, =| repressed expression, --- binding, -+- dissociation, ..> indirect effect, -/- lost interaction, ... state change.
  Lipopolysaccharide is linked to the complex of RPR_00015 [wzt] + RPR_00020 [wzm] (relation type not given)
  Lipoprotein is linked to the complex of RPR_06660 [lolD] + RPR_06655 [lolC_E_F] (relation type not given)
  Lipopolysaccharide is linked to the complex of RPR_00300 [lptB] + RPR_03025 [lptG] + RPR_07620 [lptF] (relation type not given)
  Heme is linked to the complex of RPR_04885 [ccmA] + RPR_02265 [ccmB] + RPR_05080 [ccmC] (relation type not given)
  Phospholipid is linked to the complex of RPR_02760 [mlaF] + RPR_02755 [mlaE] + RPR_02725 [mlaC] + RPR_01445 [mlaD] (relation type not given)
  Zinc cation is linked to the complex of RPR_05055 [znuC] + RPR_07245 [znuB] + RPR_00935 [znuA] (relation type not given)

Genes
  RPR_02725: hypothetical protein [K07323]
  RPR_01445: toluene transport system protein [K02067]
  RPR_02755: ABC transporter permease protein [K02066]
  RPR_02760: ribonucleotide ABC transporter ATP-binding protein [K02065]
  RPR_00935: zinc/manganese ABC transporter substrate binding protein [K09815]
  RPR_07245: Zinc/manganese ABC transporter permease protein [K09816]
  RPR_05055: zinc ABC transporter ATP-binding protein [K09817; EC 7.2.2.20]
  RPR_00020: O-antigen export system permease protein RfbA [K09690]
  RPR_00015: O-antigen export system ATP-binding protein RfbE [K09691; EC 7.5.2.14]
  RPR_06655: lipoprotein releasing system transmembrane protein [K09808]
  RPR_06660: lipoprotein releasing system ATP-binding protein [K09810; EC 7.6.2.-]
  RPR_05080: heme chaperone heme-lyase [K02195]
  RPR_02265: heme exporter protein B [K02194]
  RPR_04885: cytochrome c biogenesis protein CcmA [K02193; EC 7.6.2.5]
  RPR_07620: hypothetical protein [K07091]
  RPR_03025: hypothetical protein [K11720]
  RPR_00300: ABC transporter ATP-binding protein [K06861; EC 7.5.2.5]
  RPR_05860: putative lipid A export ATP-binding/permease protein MsbA [K11085; EC 7.5.2.6]
  RPR_04465: type I protein secretion ATP-binding protein [K12536]
